ORGLA09G0166700 targets (part 5 of 13)
Oryza glaberrima, PlantRegMap

Genes with the motif in their promoter, continued:
ORGLA01G0233300, ORGLA01G0233500, ORGLA01G0233600, ORGLA01G0233800, ORGLA01G0233900, ORGLA01G0234100, ORGLA01G0234300, ORGLA01G0234400, ORGLA01G0234500, ORGLA01G0234700, ORGLA01G0234900, ORGLA01G0235100, ORGLA01G0235300, ORGLA01G0235700, ORGLA01G0235900, ORGLA01G0236000, ORGLA01G0236200, ORGLA01G0236900, ORGLA01G0237400, ORGLA01G0237700, ORGLA01G0237800, ORGLA01G0237900, ORGLA01G0238000, ORGLA01G0238100, ORGLA01G0238300,
ORGLA01G0238400, ORGLA01G0239000, ORGLA01G0239300, ORGLA01G0239700, ORGLA01G0240800, ORGLA01G0240900, ORGLA01G0241200, ORGLA01G0241300, ORGLA01G0241600, ORGLA01G0241700, ORGLA01G0242000, ORGLA01G0242400, ORGLA01G0243100, ORGLA01G0243400, ORGLA01G0243700, ORGLA01G0243900, ORGLA01G0244000, ORGLA01G0244300, ORGLA01G0244600, ORGLA01G0244700, ORGLA01G0244800, ORGLA01G0244900, ORGLA01G0245300, ORGLA01G0245500, ORGLA01G0245600,
ORGLA01G0245700, ORGLA01G0245900, ORGLA01G0246000, ORGLA01G0246200, ORGLA01G0246300, ORGLA01G0246500, ORGLA01G0246700, ORGLA01G0247000, ORGLA01G0247100, ORGLA01G0247300, ORGLA01G0247400, ORGLA01G0247500, ORGLA01G0247900, ORGLA01G0248200, ORGLA01G0248600, ORGLA01G0248700, ORGLA01G0248800, ORGLA01G0248900, ORGLA01G0249000, ORGLA01G0249100, ORGLA01G0249400, ORGLA01G0249500, ORGLA01G0249600, ORGLA01G0249800, ORGLA01G0250200,
ORGLA01G0250300, ORGLA01G0250400, ORGLA01G0250500, ORGLA01G0250900, ORGLA01G0251200, ORGLA01G0251400, ORGLA01G0251500, ORGLA01G0252200, ORGLA01G0252300, ORGLA01G0252500, ORGLA01G0252900, ORGLA01G0253100, ORGLA01G0253200, ORGLA01G0253300, ORGLA01G0253500, ORGLA01G0253600, ORGLA01G0254400, ORGLA01G0254500, ORGLA01G0254700, ORGLA01G0254900, ORGLA01G0255000, ORGLA01G0255100, ORGLA01G0255400, ORGLA01G0255500, ORGLA01G0255700,
ORGLA01G0256200, ORGLA01G0256400, ORGLA01G0256800, ORGLA01G0257000, ORGLA01G0257200, ORGLA01G0258000, ORGLA01G0258600, ORGLA01G0258700, ORGLA01G0259000, ORGLA01G0259100, ORGLA01G0259200, ORGLA01G0259300, ORGLA01G0259400, ORGLA01G0259600, ORGLA01G0260300, ORGLA01G0260600, ORGLA01G0260700, ORGLA01G0260800, ORGLA01G0261000, ORGLA01G0261100, ORGLA01G0261300, ORGLA01G0261400, ORGLA01G0261500, ORGLA01G0261800, ORGLA01G0261900,
ORGLA01G0262000, ORGLA01G0262100, ORGLA01G0262200, ORGLA01G0262500, ORGLA01G0262600, ORGLA01G0262700, ORGLA01G0262800, ORGLA01G0263000, ORGLA01G0263200, ORGLA01G0263400, ORGLA01G0263700, ORGLA01G0263900, ORGLA01G0264000, ORGLA01G0264100, ORGLA01G0264500, ORGLA01G0264700, ORGLA01G0264900, ORGLA01G0265000, ORGLA01G0265100, ORGLA01G0265200, ORGLA01G0265500, ORGLA01G0265800, ORGLA01G0266000, ORGLA01G0266100, ORGLA01G0266400,
ORGLA01G0266500, ORGLA01G0266600, ORGLA01G0267000, ORGLA01G0267100, ORGLA01G0267300, ORGLA01G0268100, ORGLA01G0268700, ORGLA01G0269400, ORGLA01G0269500, ORGLA01G0269900, ORGLA01G0270100, ORGLA01G0270300, ORGLA01G0270400, ORGLA01G0270500, ORGLA01G0270600, ORGLA01G0271300, ORGLA01G0271700, ORGLA01G0272100, ORGLA01G0272400, ORGLA01G0272500, ORGLA01G0273000, ORGLA01G0273500, ORGLA01G0273600, ORGLA01G0273800, ORGLA01G0274300,
ORGLA01G0274600, ORGLA01G0274900, ORGLA01G0275400, ORGLA01G0275500, ORGLA01G0276000, ORGLA01G0276300, ORGLA01G0276400, ORGLA01G0277700, ORGLA01G0277800, ORGLA01G0277900, ORGLA01G0278000, ORGLA01G0278100, ORGLA01G0278200, ORGLA01G0278500, ORGLA01G0279100, ORGLA01G0279200, ORGLA01G0279500, ORGLA01G0279800, ORGLA01G0280000, ORGLA01G0280400, ORGLA01G0280500, ORGLA01G0280600, ORGLA01G0281000, ORGLA01G0281100, ORGLA01G0281200,
ORGLA01G0281300, ORGLA01G0281900, ORGLA01G0282100, ORGLA01G0282400, ORGLA01G0282500, ORGLA01G0282600, ORGLA01G0282700, ORGLA01G0282900, ORGLA01G0283400, ORGLA01G0283500, ORGLA01G0283700, ORGLA01G0283800, ORGLA01G0284000, ORGLA01G0284100, ORGLA01G0284600, ORGLA01G0284700, ORGLA01G0284900, ORGLA01G0285300, ORGLA01G0285700, ORGLA01G0285800, ORGLA01G0285900, ORGLA01G0286000, ORGLA01G0286400, ORGLA01G0286900, ORGLA01G0287200,
ORGLA01G0287700, ORGLA01G0287900, ORGLA01G0288200, ORGLA01G0288300, ORGLA01G0288400, ORGLA01G0288900, ORGLA01G0289000, ORGLA01G0289400, ORGLA01G0289500, ORGLA01G0289600, ORGLA01G0289800, ORGLA01G0289900, ORGLA01G0290100, ORGLA01G0290200, ORGLA01G0290600, ORGLA01G0291300, ORGLA01G0291900, ORGLA01G0292000, ORGLA01G0292100, ORGLA01G0292300, ORGLA01G0292400, ORGLA01G0292500, ORGLA01G0292700, ORGLA01G0293000, ORGLA01G0293200,
ORGLA01G0293300, ORGLA01G0293400, ORGLA01G0293500, ORGLA01G0293800, ORGLA01G0294000, ORGLA01G0294100, ORGLA01G0295200, ORGLA01G0295300, ORGLA01G0295600, ORGLA01G0295800, ORGLA01G0295900, ORGLA01G0296100, ORGLA01G0296400, ORGLA01G0296500, ORGLA01G0296700, ORGLA01G0296900, ORGLA01G0297300, ORGLA01G0297600, ORGLA01G0297800, ORGLA01G0297900, ORGLA01G0298000, ORGLA01G0298100, ORGLA01G0298300, ORGLA01G0298800, ORGLA01G0299000,
ORGLA01G0299100, ORGLA01G0299300, ORGLA01G0299400, ORGLA01G0299600, ORGLA01G0299900, ORGLA01G0300100, ORGLA01G0300600, ORGLA01G0300700, ORGLA01G0300800, ORGLA01G0300900, ORGLA01G0301100, ORGLA01G0301800, ORGLA01G0302700, ORGLA01G0302900, ORGLA01G0303300, ORGLA01G0303500, ORGLA01G0303700, ORGLA01G0303800, ORGLA01G0304000, ORGLA01G0304100, ORGLA01G0304200, ORGLA01G0304500, ORGLA01G0304600, ORGLA01G0304900, ORGLA01G0305300,
ORGLA01G0305500, ORGLA01G0305600, ORGLA01G0305700, ORGLA01G0305800, ORGLA01G0306800, ORGLA01G0307200, ORGLA01G0307900, ORGLA01G0308000, ORGLA01G0308100, ORGLA01G0308300, ORGLA01G0308500, ORGLA01G0308600, ORGLA01G0308900, ORGLA01G0309400, ORGLA01G0309900, ORGLA01G0310000, ORGLA01G0310100, ORGLA01G0310500, ORGLA01G0310600, ORGLA01G0310700, ORGLA01G0310800, ORGLA01G0310900, ORGLA01G0311100, ORGLA01G0311200, ORGLA01G0311900,
ORGLA01G0312100, ORGLA01G0312200, ORGLA01G0312800, ORGLA01G0312900, ORGLA01G0313000, ORGLA01G0313100, ORGLA01G0313400, ORGLA01G0313600, ORGLA01G0314500, ORGLA01G0315300, ORGLA01G0315900, ORGLA01G0316000, ORGLA01G0316100, ORGLA01G0316200, ORGLA01G0316300, ORGLA01G0316500, ORGLA01G0316600, ORGLA01G0316900, ORGLA01G0317400, ORGLA01G0317500, ORGLA01G0317600, ORGLA01G0317700, ORGLA01G0317800, ORGLA01G0318400, ORGLA01G0318800,
ORGLA01G0318900, ORGLA01G0319000, ORGLA01G0319100, ORGLA01G0319400, ORGLA01G0319600, ORGLA01G0320000, ORGLA01G0320100, ORGLA01G0320200, ORGLA01G0320500, ORGLA01G0320600, ORGLA01G0320700, ORGLA01G0321300, ORGLA01G0321400, ORGLA01G0321600, ORGLA01G0321700, ORGLA01G0321900, ORGLA01G0322000, ORGLA01G0322300, ORGLA01G0322700, ORGLA01G0323100, ORGLA01G0323400, ORGLA01G0323800, ORGLA01G0324200, ORGLA01G0324700, ORGLA01G0324800,
ORGLA01G0324900, ORGLA01G0325000, ORGLA01G0325400, ORGLA01G0325600, ORGLA01G0325700, ORGLA01G0325900, ORGLA01G0326300, ORGLA01G0326700, ORGLA01G0326800, ORGLA01G0327200, ORGLA01G0327500, ORGLA01G0327600, ORGLA01G0327800, ORGLA01G0327900, ORGLA01G0328000, ORGLA01G0328200, ORGLA01G0328300, ORGLA01G0328400, ORGLA01G0328500, ORGLA01G0328600, ORGLA01G0328700, ORGLA01G0328900, ORGLA01G0329000, ORGLA01G0329200, ORGLA01G0329400,
ORGLA01G0329500, ORGLA01G0330100, ORGLA01G0330400, ORGLA01G0330600, ORGLA01G0330700, ORGLA01G0331100, ORGLA01G0331600, ORGLA01G0331900, ORGLA01G0332000, ORGLA01G0332400, ORGLA01G0332500, ORGLA01G0332600, ORGLA01G0332800, ORGLA01G0333200, ORGLA01G0333400, ORGLA01G0333600, ORGLA01G0334000, ORGLA01G0334100, ORGLA01G0334200, ORGLA01G0334400, ORGLA01G0334700, ORGLA01G0334900, ORGLA01G0335300, ORGLA01G0335400, ORGLA01G0335500,
ORGLA01G0335900, ORGLA01G0336000, ORGLA01G0336200, ORGLA01G0336300, ORGLA01G0336400, ORGLA01G0336800, ORGLA01G0336900, ORGLA01G0337000, ORGLA01G0337200, ORGLA01G0337300, ORGLA01G0337500, ORGLA01G0337700, ORGLA01G0337800, ORGLA01G0337900, ORGLA01G0338100, ORGLA01G0338200, ORGLA01G0338300, ORGLA01G0338500, ORGLA01G0338600, ORGLA01G0339000, ORGLA01G0339200, ORGLA01G0339300, ORGLA01G0339800, ORGLA01G0340500, ORGLA01G0340600,
ORGLA01G0341000, ORGLA01G0341100, ORGLA01G0341500, ORGLA01G0341800, ORGLA01G0342200, ORGLA01G0343100, ORGLA01G0343200, ORGLA01G0343300, ORGLA01G0343500, ORGLA01G0343600, ORGLA01G0343700, ORGLA01G0343800, ORGLA01G0344000, ORGLA01G0344100, ORGLA01G0344200, ORGLA01G0344400, ORGLA01G0344600, ORGLA01G0345200, ORGLA01G0345400, ORGLA01G0345800, ORGLA01G0345900, ORGLA01G0346000, ORGLA01G0346100, ORGLA01G0346200, ORGLA01G0346300,
ORGLA01G0346600, ORGLA01G0346700, ORGLA01G0346800, ORGLA01G0346900, ORGLA01G0347000, ORGLA01G0347100, ORGLA01G0347200, ORGLA01G0347400, ORGLA01G0347500, ORGLA01G0347700, ORGLA01G0347900, ORGLA01G0348100, ORGLA01G0348200, ORGLA01G0348300, ORGLA01G0348400, ORGLA01G0348500, ORGLA01G0348900, ORGLA01G0349500, ORGLA01G0349600, ORGLA01G0349700, ORGLA01G0349800, ORGLA01G0349900, ORGLA01G0350000, ORGLA01G0350100, ORGLA01G0350200,
ORGLA01G0350300, ORGLA01G0350600, ORGLA01G0351100, ORGLA01G0351200, ORGLA01G0351300, ORGLA01G0351600, ORGLA01G0351700, ORGLA01G0351800, ORGLA01G0351900, ORGLA01G0352000, ORGLA01G0352200, ORGLA01G0352300, ORGLA01G0352400, ORGLA01G0352600, ORGLA01G0353000, ORGLA01G0353100, ORGLA01G0353200, ORGLA01G0353300, ORGLA01G0353400, ORGLA01G0353500, ORGLA01G0353600, ORGLA01G0353700, ORGLA01G0353800, ORGLA01G0353900, ORGLA01G0354000,
ORGLA01G0354400, ORGLA01G0354500, ORGLA01G0354700, ORGLA01G0355300, ORGLA01G0355800, ORGLA01G0355900, ORGLA01G0356100, ORGLA01G0356200, ORGLA01G0356300, ORGLA01G0356500, ORGLA01G0356600, ORGLA01G0356700, ORGLA01G0357000, ORGLA01G0357100, ORGLA01G0357200, ORGLA01G0357300, ORGLA01G0357600, ORGLA01G0357700, ORGLA01G0357800, ORGLA01G0357900, ORGLA01G0358100, ORGLA01G0358400, ORGLA01G0358700, ORGLA01G0358800, ORGLA01G0359000,
ORGLA01G0359100, ORGLA01G0359300, ORGLA01G0359400, ORGLA01G0359500, ORGLA01G0359600, ORGLA01G0359700, ORGLA01G0359800, ORGLA01G0359900, ORGLA01G0360300, ORGLA01G0360400, ORGLA01G0360600, ORGLA01G0360800, ORGLA01G0360900, ORGLA01G0361000, ORGLA01G0361100, ORGLA01G0361200, ORGLA01G0361400, ORGLA01G0361600, ORGLA01G0362000, ORGLA01G0362100, ORGLA01G0362400, ORGLA01G0363100, ORGLA01G0363400, ORGLA01G0363500, ORGLA01G0363600,
ORGLA01G0364100, ORGLA01G0364200, ORGLA01G0364300, ORGLA01G0364500, ORGLA01G0364600, ORGLA01G0364700, ORGLA01G0364900, ORGLA01G0365600, ORGLA01G0365700, ORGLA01G0365800, ORGLA01G0365900, ORGLA01G0366000, ORGLA01G0366100, ORGLA01G0366500, ORGLA01G0366600, ORGLA01G0366800, ORGLA01G0367000, ORGLA01G0367100, ORGLA01G0367300, ORGLA01G0367600, ORGLA01G0367800, ORGLA01G0367900, ORGLA01G0368000, ORGLA01G0368600, ORGLA01G0368700,
ORGLA01G0369000, ORGLA01G0369300, ORGLA01G0369400, ORGLA01G0369600, ORGLA01G0369900, ORGLA01G0370300, ORGLA01G0370500, ORGLA01G0371100, ORGLA01G0371300, ORGLA01G0371400, ORGLA01G0371500, ORGLA01G0371900, ORGLA01G0372400, ORGLA01G0372600, ORGLA01G0372700, ORGLA01G0373400, ORGLA01G0373800, ORGLA01G0374200, ORGLA01G0374500, ORGLA01G0374600, ORGLA01G0375100, ORGLA01G0376000, ORGLA01G0376400, ORGLA01G0376800, ORGLA01G0376900,
ORGLA01G0377000, ORGLA01G0377200, ORGLA01G0377400, ORGLA01G0377500, ORGLA01G0378200, ORGLA01G0378300, ORGLA01G0378400, ORGLA01G0378500, ORGLA01G0378700, ORGLA01G0378900, ORGLA01G0379200, ORGLA01G0379400, ORGLA01G0379600, ORGLA01G0379700, ORGLA01G0379900, ORGLA01G0380000, ORGLA01G0380100, ORGLA01G0380300, ORGLA01G0380500, ORGLA01G0380800, ORGLA01G0380900, ORGLA01G0381000, ORGLA01G0381500, ORGLA01G0381700, ORGLA01G0382100,
ORGLA01G0382200, ORGLA01G0382300, ORGLA01G0382600, ORGLA01G0382700, ORGLA01G0382900, ORGLA01G0383100, ORGLA01G0383200, ORGLA01G0383300, ORGLA01G0383400, ORGLA01G0383700, ORGLA01G0383800, ORGLA01G0383900, ORGLA01G0384300, ORGLA01G0384400, ORGLA01G0384500, ORGLA01G0384800, ORGLA01G0384900, ORGLA01G0385000, ORGLA01G0385100, ORGLA01G0385300, ORGLA01G0385400, ORGLA01G0385500, ORGLA01G0385600, ORGLA01G0385700, ORGLA01G0385900,
ORGLA01G0386000, ORGLA01G0386200, ORGLA01G0386300, ORGLA01G0386800, ORGLA01G0387000, ORGLA01G0387300, ORGLA01G0387600, ORGLA01G0387800, ORGLA01G0387900, ORGLA01G0388100, ORGLA01G0388200, ORGLA01G0388300, ORGLA01G0388600, ORGLA01G0388700, ORGLA01G0388800, ORGLA01G0389200, ORGLA01G0389400, ORGLA01G0389700, ORGLA01G0389800, ORGLA01G0389900, ORGLA01G0390000, ORGLA01G0390100, ORGLA01G0390200, ORGLA01G0390400, ORGLA01G0390500,
ORGLA01G0390600, ORGLA01G0390700, ORGLA01G0390900, ORGLA01G0391100, ORGLA01G0391200, ORGLA01G0391400, ORGLA01G0391700, ORGLA01G0392000, ORGLA01G0392200, ORGLA01G0392300, ORGLA01G0392400, ORGLA01G0392800, ORGLA01G0392900, ORGLA01G0393200, ORGLA01G0393300, ORGLA01G0393400, ORGLA01G0393700, ORGLA01G0394100, ORGLA01G0394900, ORGLA01G0395100, ORGLA01G0395200, ORGLA01G0395400, ORGLA01G0395500, ORGLA01G0395700, ORGLA01G0395900,
ORGLA01G0396200, ORGLA01G0396400, ORGLA01G0396500, ORGLA01G0396600, ORGLA01G0397700, ORGLA01G0397900, ORGLA01G0398000, ORGLA01G0398300, ORGLA01G0398500, ORGLA01G0398800, ORGLA01G0398900, ORGLA01G0399000, ORGLA01G0399300, ORGLA01G0399400, ORGLA01G0399700, ORGLA01G0400000, ORGLA01G0400300, ORGLA01G0400400, ORGLA01G0400500, ORGLA01G0400600, ORGLA01G0400700, ORGLA01G0401000, ORGLA01G0401200, ORGLA01G0401400, ORGLA01G0401500,
ORGLA01G0401600, ORGLA01G0402100, ORGLA01G0402800, ORGLA01G0402900, ORGLA01G0403000, ORGLA01G0403200, ORGLA01G0403400, ORGLA01G0404000, ORGLA01G0404100, ORGLA01G0404400, ORGLA01G0405000, ORGLA01G0405100, ORGLA01G0405200, ORGLA01G0405300, ORGLA01G0405600, ORGLA01G0405900, ORGLA01G0406300, ORGLA01G0406400, ORGLA01G0406500, ORGLA01G0406600, ORGLA01G0407000, ORGLA01G0407400, ORGLA01G0407700, ORGLA01G0407900, ORGLA01G0408000,
ORGLA01G0408600, ORGLA01G0408900, ORGLA01G0409100, ORGLA01G0409200, ORGLA01G0409400, ORGLA01G0410700, ORGLA01G0410900, ORGLA01G0411200, ORGLA01G0411400, ORGLA01G0411700, ORGLA01G0412000, ORGLA01G0412300, ORGLA01G0412600, ORGLA01G0412700, ORGLA01G0412800, ORGLA01G0412900, ORGLA01G0413100, ORGLA01G0413400, ORGLA02G0000300, ORGLA02G0000600, ORGLA02G0000700, ORGLA02G0000800, ORGLA02G0001000, ORGLA02G0001100, ORGLA02G0001300,
ORGLA02G0001400, ORGLA02G0001700, ORGLA02G0001900, ORGLA02G0002100, ORGLA02G0002400, ORGLA02G0002500, ORGLA02G0002800, ORGLA02G0002900, ORGLA02G0003000, ORGLA02G0003100, ORGLA02G0003200, ORGLA02G0003500, ORGLA02G0003600, ORGLA02G0003700, ORGLA02G0003800, ORGLA02G0003900, ORGLA02G0004000, ORGLA02G0004100, ORGLA02G0004700, ORGLA02G0005000, ORGLA02G0005100, ORGLA02G0005200, ORGLA02G0005300, ORGLA02G0005600, ORGLA02G0005700,
ORGLA02G0005900, ORGLA02G0006100, ORGLA02G0006200, ORGLA02G0006500, ORGLA02G0006600, ORGLA02G0006700, ORGLA02G0006800, ORGLA02G0006900, ORGLA02G0007000, ORGLA02G0007200, ORGLA02G0007300, ORGLA02G0007400, ORGLA02G0007600, ORGLA02G0007700, ORGLA02G0007900, ORGLA02G0008100, ORGLA02G0008300, ORGLA02G0008400, ORGLA02G0008900, ORGLA02G0009100, ORGLA02G0009300, ORGLA02G0009400, ORGLA02G0009700, ORGLA02G0009900, ORGLA02G0010100,
ORGLA02G0010400, ORGLA02G0011000, ORGLA02G0011100, ORGLA02G0011200, ORGLA02G0011400, ORGLA02G0011500, ORGLA02G0011600, ORGLA02G0011700, ORGLA02G0011800, ORGLA02G0012200, ORGLA02G0012400, ORGLA02G0012700, ORGLA02G0013000, ORGLA02G0013100, ORGLA02G0013200, ORGLA02G0013300, ORGLA02G0013400, ORGLA02G0013500, ORGLA02G0013600, ORGLA02G0013700, ORGLA02G0013800, ORGLA02G0013900, ORGLA02G0014000, ORGLA02G0014100, ORGLA02G0014200,
ORGLA02G0014500, ORGLA02G0014600, ORGLA02G0014700, ORGLA02G0014800, ORGLA02G0015000, ORGLA02G0015500, ORGLA02G0015600, ORGLA02G0015700, ORGLA02G0015900, ORGLA02G0016000, ORGLA02G0016200, ORGLA02G0016300, ORGLA02G0016600, ORGLA02G0016800, ORGLA02G0017000, ORGLA02G0017400, ORGLA02G0017500, ORGLA02G0017700, ORGLA02G0017800, ORGLA02G0017900, ORGLA02G0018200, ORGLA02G0018400, ORGLA02G0018500, ORGLA02G0018600, ORGLA02G0018900,
ORGLA02G0019200, ORGLA02G0019300, ORGLA02G0019600, ORGLA02G0019700, ORGLA02G0019900, ORGLA02G0020100, ORGLA02G0020200, ORGLA02G0020400, ORGLA02G0020500, ORGLA02G0020600, ORGLA02G0020700, ORGLA02G0020800, ORGLA02G0020900, ORGLA02G0021000, ORGLA02G0021100, ORGLA02G0021200, ORGLA02G0021300, ORGLA02G0021400, ORGLA02G0021600, ORGLA02G0021700, ORGLA02G0021800, ORGLA02G0022000, ORGLA02G0022300, ORGLA02G0022400, ORGLA02G0022500,
ORGLA02G0022600, ORGLA02G0022700, ORGLA02G0022800, ORGLA02G0023000, ORGLA02G0023100, ORGLA02G0023300, ORGLA02G0023400, ORGLA02G0023800, ORGLA02G0023900, ORGLA02G0024000, ORGLA02G0024100, ORGLA02G0024300, ORGLA02G0024400, ORGLA02G0024500, ORGLA02G0024700, ORGLA02G0025300, ORGLA02G0025400, ORGLA02G0025500, ORGLA02G0026000, ORGLA02G0026100, ORGLA02G0026200, ORGLA02G0026500, ORGLA02G0026800, ORGLA02G0027200, ORGLA02G0027300,
ORGLA02G0027400, ORGLA02G0027800, ORGLA02G0027900, ORGLA02G0028200, ORGLA02G0028300, ORGLA02G0028600, ORGLA02G0028800, ORGLA02G0028900, ORGLA02G0029000, ORGLA02G0029100, ORGLA02G0029200, ORGLA02G0029500, ORGLA02G0029600, ORGLA02G0029700, ORGLA02G0030300, ORGLA02G0030400, ORGLA02G0030500, ORGLA02G0030800, ORGLA02G0030900, ORGLA02G0031000, ORGLA02G0031200, ORGLA02G0031300, ORGLA02G0031400, ORGLA02G0031800, ORGLA02G0031900,
ORGLA02G0032000, ORGLA02G0032100, ORGLA02G0032200, ORGLA02G0032300, ORGLA02G0032500, ORGLA02G0032600, ORGLA02G0032800, ORGLA02G0032900, ORGLA02G0033000, ORGLA02G0033300, ORGLA02G0033800, ORGLA02G0034100, ORGLA02G0034200, ORGLA02G0034300, ORGLA02G0035300, ORGLA02G0035600, ORGLA02G0035700, ORGLA02G0036100, ORGLA02G0036300, ORGLA02G0036500, ORGLA02G0036700, ORGLA02G0036900, ORGLA02G0037000, ORGLA02G0037400, ORGLA02G0037500,
ORGLA02G0037600, ORGLA02G0037700, ORGLA02G0037800, ORGLA02G0038000, ORGLA02G0038100, ORGLA02G0039600, ORGLA02G0039900, ORGLA02G0040800, ORGLA02G0040900, ORGLA02G0041000, ORGLA02G0041100, ORGLA02G0041200, ORGLA02G0041300, ORGLA02G0041400, ORGLA02G0041500, ORGLA02G0041600, ORGLA02G0041800, ORGLA02G0042000, ORGLA02G0042200, ORGLA02G0042400, ORGLA02G0042500, ORGLA02G0042600, ORGLA02G0042800, ORGLA02G0042900, ORGLA02G0043200,
ORGLA02G0043800, ORGLA02G0044000, ORGLA02G0044100, ORGLA02G0044300, ORGLA02G0044500, ORGLA02G0044600, ORGLA02G0045300, ORGLA02G0045400, ORGLA02G0045500, ORGLA02G0045600, ORGLA02G0045800, ORGLA02G0045900, ORGLA02G0046200, ORGLA02G0046300, ORGLA02G0046400, ORGLA02G0046500, ORGLA02G0046700, ORGLA02G0046800, ORGLA02G0047100, ORGLA02G0047300, ORGLA02G0047600, ORGLA02G0047700, ORGLA02G0047800, ORGLA02G0047900, ORGLA02G0048200,
ORGLA02G0048300, ORGLA02G0048400, ORGLA02G0048500, ORGLA02G0048600, ORGLA02G0048900, ORGLA02G0049000, ORGLA02G0049300, ORGLA02G0049600, ORGLA02G0050000, ORGLA02G0050200, ORGLA02G0050400, ORGLA02G0050500, ORGLA02G0051200, ORGLA02G0051300, ORGLA02G0051700, ORGLA02G0052000, ORGLA02G0052100, ORGLA02G0052200, ORGLA02G0052300, ORGLA02G0052400, ORGLA02G0052500, ORGLA02G0052700, ORGLA02G0052900, ORGLA02G0053000, ORGLA02G0053100,
ORGLA02G0053200, ORGLA02G0053300, ORGLA02G0053600, ORGLA02G0053700, ORGLA02G0053800, ORGLA02G0053900, ORGLA02G0054000, ORGLA02G0054100, ORGLA02G0054200, ORGLA02G0054300, ORGLA02G0054400, ORGLA02G0054600, ORGLA02G0054700, ORGLA02G0054800, ORGLA02G0054900, ORGLA02G0055000, ORGLA02G0055600, ORGLA02G0055700, ORGLA02G0055800, ORGLA02G0055900, ORGLA02G0056100, ORGLA02G0056200, ORGLA02G0056500, ORGLA02G0056800, ORGLA02G0057400,
ORGLA02G0057500, ORGLA02G0057600, ORGLA02G0057700, ORGLA02G0057800, ORGLA02G0057900, ORGLA02G0058000, ORGLA02G0058100, ORGLA02G0058200, ORGLA02G0058400, ORGLA02G0058500, ORGLA02G0058600, ORGLA02G0058800, ORGLA02G0059000, ORGLA02G0059200, ORGLA02G0059400, ORGLA02G0059700, ORGLA02G0060000, ORGLA02G0060100, ORGLA02G0060200, ORGLA02G0060300, ORGLA02G0060400, ORGLA02G0060700, ORGLA02G0060900, ORGLA02G0061000, ORGLA02G0061100,
ORGLA02G0061300, ORGLA02G0061400, ORGLA02G0061600, ORGLA02G0061800, ORGLA02G0061900, ORGLA02G0062100, ORGLA02G0062300, ORGLA02G0062400, ORGLA02G0062500, ORGLA02G0062600, ORGLA02G0063000, ORGLA02G0063200, ORGLA02G0063700, ORGLA02G0063800, ORGLA02G0064200, ORGLA02G0064400, ORGLA02G0064800, ORGLA02G0064900, ORGLA02G0065000, ORGLA02G0065100, ORGLA02G0065500, ORGLA02G0065600, ORGLA02G0065700, ORGLA02G0065800, ORGLA02G0066300,
ORGLA02G0066500, ORGLA02G0066600, ORGLA02G0066700, ORGLA02G0067000, ORGLA02G0067300, ORGLA02G0067400, ORGLA02G0067500, ORGLA02G0068000, ORGLA02G0068500, ORGLA02G0068700, ORGLA02G0068900, ORGLA02G0069100, ORGLA02G0069300, ORGLA02G0069400, ORGLA02G0069500, ORGLA02G0069900, ORGLA02G0070200, ORGLA02G0070500, ORGLA02G0070600, ORGLA02G0070700, ORGLA02G0070800, ORGLA02G0070900, ORGLA02G0071100, ORGLA02G0071700, ORGLA02G0071900,
ORGLA02G0072100, ORGLA02G0072200, ORGLA02G0072300, ORGLA02G0072500, ORGLA02G0072600, ORGLA02G0072700, ORGLA02G0073300, ORGLA02G0073400, ORGLA02G0073500, ORGLA02G0073600, ORGLA02G0073700, ORGLA02G0073800, ORGLA02G0074400, ORGLA02G0074500, ORGLA02G0074600, ORGLA02G0074900, ORGLA02G0075100, ORGLA02G0075200, ORGLA02G0075300, ORGLA02G0075400, ORGLA02G0075500, ORGLA02G0075700, ORGLA02G0076100, ORGLA02G0076400, ORGLA02G0076600,
ORGLA02G0076700, ORGLA02G0076800, ORGLA02G0076900, ORGLA02G0077200, ORGLA02G0077300, ORGLA02G0077400, ORGLA02G0077500, ORGLA02G0077600, ORGLA02G0077700, ORGLA02G0077900, ORGLA02G0078300, ORGLA02G0080000, ORGLA02G0080200, ORGLA02G0080300, ORGLA02G0080500, ORGLA02G0080600, ORGLA02G0080800, ORGLA02G0081000, ORGLA02G0081100, ORGLA02G0081300, ORGLA02G0081400, ORGLA02G0081700, ORGLA02G0081800, ORGLA02G0081900, ORGLA02G0082500,
ORGLA02G0082700, ORGLA02G0082900, ORGLA02G0083000, ORGLA02G0083300, ORGLA02G0083400, ORGLA02G0083500, ORGLA02G0083700, ORGLA02G0084000, ORGLA02G0084200, ORGLA02G0084300, ORGLA02G0084400, ORGLA02G0084600, ORGLA02G0084900, ORGLA02G0085400, ORGLA02G0085600, ORGLA02G0086100, ORGLA02G0086300, ORGLA02G0086500, ORGLA02G0086600, ORGLA02G0086700, ORGLA02G0086900, ORGLA02G0087300, ORGLA02G0087400, ORGLA02G0088000, ORGLA02G0088100,
ORGLA02G0088300, ORGLA02G0088400, ORGLA02G0088500, ORGLA02G0088700, ORGLA02G0089100, ORGLA02G0089200, ORGLA02G0089300, ORGLA02G0089400, ORGLA02G0089600, ORGLA02G0089700, ORGLA02G0089800, ORGLA02G0090000, ORGLA02G0090100, ORGLA02G0090500, ORGLA02G0090600, ORGLA02G0091600, ORGLA02G0092200, ORGLA02G0092300, ORGLA02G0092600, ORGLA02G0092900, ORGLA02G0093000, ORGLA02G0093200, ORGLA02G0093300, ORGLA02G0093400, ORGLA02G0093500,
ORGLA02G0094300, ORGLA02G0094400, ORGLA02G0094500, ORGLA02G0094700, ORGLA02G0094900, ORGLA02G0095000, ORGLA02G0095100, ORGLA02G0095300, ORGLA02G0095500, ORGLA02G0096100, ORGLA02G0096200, ORGLA02G0096500, ORGLA02G0096900, ORGLA02G0097000, ORGLA02G0097100, ORGLA02G0097300, ORGLA02G0097400, ORGLA02G0097900, ORGLA02G0098000, ORGLA02G0098100, ORGLA02G0098700, ORGLA02G0098800, ORGLA02G0099300, ORGLA02G0099500, ORGLA02G0099900,
ORGLA02G0100000, ORGLA02G0100100, ORGLA02G0100300, ORGLA02G0100400, ORGLA02G0100600, ORGLA02G0100800, ORGLA02G0100900, ORGLA02G0101400, ORGLA02G0101600, ORGLA02G0101800, ORGLA02G0101900, ORGLA02G0103000, ORGLA02G0103100, ORGLA02G0103200, ORGLA02G0103300, ORGLA02G0103400, ORGLA02G0103500, ORGLA02G0103600, ORGLA02G0103700, ORGLA02G0103800, ORGLA02G0103900, ORGLA02G0104100, ORGLA02G0104200, ORGLA02G0104500, ORGLA02G0104600,
ORGLA02G0106100, ORGLA02G0106300, ORGLA02G0106600, ORGLA02G0106900, ORGLA02G0107000, ORGLA02G0107200, ORGLA02G0108100, ORGLA02G0108300, ORGLA02G0108500, ORGLA02G0108600, ORGLA02G0108800, ORGLA02G0109000, ORGLA02G0109500, ORGLA02G0109700, ORGLA02G0109800, ORGLA02G0109900, ORGLA02G0110000, ORGLA02G0110300, ORGLA02G0110700, ORGLA02G0110800, ORGLA02G0111600, ORGLA02G0111900, ORGLA02G0112000, ORGLA02G0112100, ORGLA02G0112200,
ORGLA02G0112600, ORGLA02G0112700, ORGLA02G0113200, ORGLA02G0113400, ORGLA02G0113500, ORGLA02G0113800, ORGLA02G0113900, ORGLA02G0114200, ORGLA02G0114300, ORGLA02G0114700, ORGLA02G0114900, ORGLA02G0115400, ORGLA02G0115800, ORGLA02G0115900, ORGLA02G0116000, ORGLA02G0116300, ORGLA02G0116500, ORGLA02G0117300, ORGLA02G0117400, ORGLA02G0118000, ORGLA02G0118200, ORGLA02G0118300, ORGLA02G0118500, ORGLA02G0118600, ORGLA02G0118900,
ORGLA02G0119000, ORGLA02G0119100, ORGLA02G0119200, ORGLA02G0119400, ORGLA02G0119700, ORGLA02G0119800, ORGLA02G0119900, ORGLA02G0120600, ORGLA02G0120800, ORGLA02G0121200, ORGLA02G0121400, ORGLA02G0121900, ORGLA02G0122500, ORGLA02G0122700, ORGLA02G0122800, ORGLA02G0122900, ORGLA02G0123200, ORGLA02G0123300, ORGLA02G0123600, ORGLA02G0123700, ORGLA02G0123800, ORGLA02G0123900, ORGLA02G0124400, ORGLA02G0124500, ORGLA02G0124600,
ORGLA02G0125000, ORGLA02G0125100, ORGLA02G0125200, ORGLA02G0125500, ORGLA02G0125600, ORGLA02G0125800, ORGLA02G0126800, ORGLA02G0127000, ORGLA02G0127100, ORGLA02G0127200, ORGLA02G0127300, ORGLA02G0127400, ORGLA02G0127500, ORGLA02G0127600, ORGLA02G0128200, ORGLA02G0128500, ORGLA02G0128600, ORGLA02G0129400, ORGLA02G0130200, ORGLA02G0131000, ORGLA02G0131400, ORGLA02G0131500, ORGLA02G0131600, ORGLA02G0132100, ORGLA02G0132200,
ORGLA02G0133300, ORGLA02G0134000, ORGLA02G0134200, ORGLA02G0134400, ORGLA02G0135100, ORGLA02G0135700, ORGLA02G0135900, ORGLA02G0136200, ORGLA02G0136300, ORGLA02G0136600, ORGLA02G0136800, ORGLA02G0137100, ORGLA02G0137200, ORGLA02G0137500, ORGLA02G0137600, ORGLA02G0137800, ORGLA02G0137900, ORGLA02G0138400, ORGLA02G0138500, ORGLA02G0138600, ORGLA02G0138700, ORGLA02G0139600, ORGLA02G0140100, ORGLA02G0140200, ORGLA02G0141000,
ORGLA02G0141100, ORGLA02G0141200, ORGLA02G0142000, ORGLA02G0142100, ORGLA02G0142200, ORGLA02G0142300, ORGLA02G0142400, ORGLA02G0142700, ORGLA02G0143200, ORGLA02G0143300, ORGLA02G0143500, ORGLA02G0144100, ORGLA02G0144800, ORGLA02G0145100, ORGLA02G0145200, ORGLA02G0145300, ORGLA02G0145500, ORGLA02G0145700, ORGLA02G0145900, ORGLA02G0146100, ORGLA02G0146600, ORGLA02G0146800, ORGLA02G0147200, ORGLA02G0147500, ORGLA02G0147800,
ORGLA02G0148300, ORGLA02G0148400, ORGLA02G0148700, ORGLA02G0148900, ORGLA02G0149200, ORGLA02G0149300, ORGLA02G0149400, ORGLA02G0149500, ORGLA02G0149700, ORGLA02G0149800, ORGLA02G0150200, ORGLA02G0150700, ORGLA02G0150800, ORGLA02G0151000, ORGLA02G0151100, ORGLA02G0151200, ORGLA02G0151800, ORGLA02G0152000, ORGLA02G0152500, ORGLA02G0152700, ORGLA02G0153400, ORGLA02G0153500, ORGLA02G0153600, ORGLA02G0153700, ORGLA02G0153800,
ORGLA02G0154000, ORGLA02G0154100, ORGLA02G0154600, ORGLA02G0154700, ORGLA02G0154900, ORGLA02G0155100, ORGLA02G0155200, ORGLA02G0155500, ORGLA02G0156000, ORGLA02G0156400, ORGLA02G0156700, ORGLA02G0156800, ORGLA02G0157500, ORGLA02G0157600, ORGLA02G0157700, ORGLA02G0158500, ORGLA02G0158600, ORGLA02G0158800, ORGLA02G0159100, ORGLA02G0159700, ORGLA02G0159800, ORGLA02G0160200, ORGLA02G0160300, ORGLA02G0160500, ORGLA02G0160600
